A KEGG organism pathway
Organism: Caloenas nicobarica (Nicobar pigeon) (Eukaryotes > Animals > Birds > other Neoaves)
Genes are placed on KEGG's reference pathway by orthology. The organism may not use every step.
Only part of this genome's gene assignments is listed here.

## Interactions and regulation (reference wiring, genes placed by orthology)
  HGS binds TSG101.
  PPIA binds TNPO3.
  TNPO3 binds CPSF7/CPSF6.
  CPSF7/CPSF6 binds TNPO3.
  TNPO3 binds PPIA.
  RAN binds XPO1.
  AFF4 binds CDK9, CCNT2/CCNT1 and MLLT1/MLLT3.
  CDK9 phosphorylates NELFA/NELFB/NELFCD and SUPT4H1/SUPT5H.

## Genes
  FURIN (135992456): furin [K01349; EC 3.4.21.75]
  CDK9 (135996543): cyclin-dependent kinase 9 [K02211; EC 2.7.11.22, 2.7.11.23]
  PPIA (135998422): peptidyl-prolyl cis-trans isomerase A (cyclophilin A) [K03767; EC 5.2.1.8]
  CXCR4 (135990396): C-X-C chemokine receptor type 4 [K04189]
  EP300 (135985740): E1A/CREB-binding protein [K04498; EC 2.3.1.48]
  CREBBP (135994172): E1A/CREB-binding protein [K04498; EC 2.3.1.48]
  KAT2B (135985510): histone acetyltransferase [K06062; EC 2.3.1.48]
  KAT2A (135998224): histone acetyltransferase [K06062; EC 2.3.1.48]
  135997871: T-cell surface glycoprotein CD4 [K06454]
  RAN (135995355): GTP-binding nuclear protein Ran [K07936]
  PIN1 (136000960): peptidyl-prolyl cis-trans isomerase NIMA-interacting 1 [K09578; EC 5.2.1.8]
  MAP1A (135992792): microtubule-associated protein 1 [K10429]
  MAP1S (135999017): microtubule-associated protein 1 [K10429]
  MAP1B (136001557): microtubule-associated protein 1 [K10429]
  SMARCB1 (135995189): SWI/SNF-related matrix-associated actin-dependent regulator of chromatin subfamily B member 1 [K11648]
  RGPD4 (135984484): E3 SUMO-protein ligase RanBP2 [K12172; EC 2.3.2.-]
  HGS (135996055): hepatocyte growth factor-regulated tyrosine kinase substrate [K12182]
  TSG101 (135988802): ESCRT-I complex subunit TSG101 [K12183]
  CHMP6 (135996165): charged multivesicular body protein 6 [K12195]
  VPS4B (135985210): vacuolar protein-sorting-associated protein 4 [K12196]
  VPS4A (135991904): vacuolar protein-sorting-associated protein 4 [K12196]
  PDCD6IP (135985856): programmed cell death 6-interacting protein [K12200]
  XPO1 (135986555): exportin-1 [K14290]
  NUP153 (135984729): nuclear pore complex protein Nup153 [K14296]
  CPSF7 (135989411): cleavage and polyadenylation specificity factor subunit 6/7 [K14398]
  CPSF6 (135989681): cleavage and polyadenylation specificity factor subunit 6/7 [K14398]
  135996991: interferon-induced GTP-binding protein Mx [K14754]
  SUPT4H1 (135995643): transcription elongation factor SPT4 [K15171]
  SUPT5H (136001101): transcription elongation factor SPT5 [K15172]
  NELFA (135988678): negative elongation factor A [K15179]
  NELFB (135996444): negative elongation factor B [K15180]
  NELFCD (135994720): negative elongation factor C/D [K15181]
  AFF4 (135993747): AF4/FMR2 family member 4 [K15185]
  MLLT1 (135999163): YEATS domain-containing protein 1/3 [K15187]
  MLLT3 (136001861): YEATS domain-containing protein 1/3 [K15187]
  CCNT2 (135990187): cyclin T [K15188]
  CCNT1 (136000487): cyclin T [K15188]
  TNPO3 (135984468): transportin-3 [K15436]
  BICD1 (135992910): protein bicaudal D [K18739]
  BICD2 (135992935): protein bicaudal D [K18739]
  SAMHD1 (135994931): deoxynucleoside triphosphate triphosphohydrolase SAMHD1 [K22544; EC 3.1.5.-]
  PSIP1 (136001554): PC4 and SFRS1-interacting protein [K25057]
  SERINC5 (136001752): serine incorporator 5 [K25655]
  MDFIC (136003270): MyoD family inhibitor domain-containing protein [K27688]

The pathway described above: Viral life cycle - HIV-1 - Caloenas nicobarica (Nicobar pigeon)
KEGG pathway cnic03250
Class: Genetic Information Processing > Information processing in viruses
